Lus10040780.g targets
Linum usitatissimum, PlantRegMap

Targets with a motif in a conserved element (59):
Lus10012292.g, Lus10027570.g, Lus10031077.g, Lus10023912.g, Lus10017459.g, Lus10021509.g, Lus10033966.g, Lus10030291.g, Lus10015982.g, Lus10036504.g, Lus10029263.g, Lus10022396.g, Lus10022726.g, Lus10039323.g, Lus10013438.g, Lus10014187.g, Lus10012814.g, Lus10026039.g, Lus10020786.g, Lus10023320.g, Lus10025193.g, Lus10032352.g, Lus10001209.g, Lus10018192.g, Lus10028210.g,
Lus10022610.g, Lus10008433.g, Lus10041022.g, Lus10009908.g, Lus10029680.g, Lus10007802.g, Lus10025176.g, Lus10018070.g, Lus10001372.g, Lus10013878.g, Lus10023168.g, Lus10007803.g, Lus10020644.g, Lus10001232.g, Lus10033174.g, Lus10040445.g, Lus10020051.g, Lus10028519.g, Lus10025058.g, Lus10011346.g, Lus10042720.g, Lus10005342.g, Lus10008076.g, Lus10005229.g, Lus10022815.g,
Lus10005859.g, Lus10042063.g, Lus10033937.g, Lus10014828.g, Lus10032424.g, Lus10015404.g, Lus10007323.g, Lus10033274.g, Lus10024205.g
